L-alanine degradation via transaminase pathway in Periophthalmus magnuspinnatus

Class: Amino-acid degradation. Proteins placed by automatic annotation (unreviewed entries).

Sub-pathway: pyruvate from L-alanine
Step 1 of 1: alanine transaminase (EC 2.6.1.2). Genes: alt (A0A191XXA2), ENSPMGG00000015307.1 (A0A3B4ANT3), ENSPMGG00000015577.1 (A0A3B4APR6), ENSPMGG00000019337.1 (A0A3B4B3F7)
  L-alanine + 2-oxoglutarate = pyruvate + L-glutamate [RHEA:19453]

Not placed at a step:
Other members. Genes: ENSPMGG00000018673.1 (A0A3B4B3F1)
